Organism: Ceratophyllum demersum
Source: MapMan bin assignment (PLAZA 5.0)

Genes assigned to this bin (5):
CDE02G0506, CDE04G1601, CDE05G2453, CDE11G0145, CDE12G0130

MapMan bin: Solute transport > carrier-mediated transport > MFS superfamily > molybdate anion transporter (MOT2)
Identifier: 24.2.2.15
Parent bin: Solute transport > carrier-mediated transport > MFS superfamily
